# Valine, leucine and isoleucine degradation - Bacillus megaterium NBRC 15308 = ATCC 14581
KEGG pathway bmeg00280
Organism: Bacillus megaterium NBRC 15308 = ATCC 14581 (Prokaryotes > Bacteria > Bacilli > Priestia)
Projected from a reference pathway through KEGG orthologs, so not all of it need apply to this organism.
Class: Metabolism > Amino acid metabolism

Leucine degradation, leucine => acetoacetate + acetyl-CoA (module M00036, partly present):
(1) L-Leucine <=> 4-Methyl-2-oxopentanoate. L-Leucine + 2-Oxoglutarate <=> 4-Methyl-2-oxopentanoate + L-Glutamate (R01090, EC 2.6.1.42). Catalysed by branched-chain amino acid aminotransferase: ilvE (BG04_4964).
(2) 4-Methyl-2-oxopentanoate + Enzyme N6-(lipoyl)lysine => [Dihydrolipoyllysine-residue (2-methylpropanoyl)transferase] S-(3-methylbutanoyl)dihydrolipoyllysine. 4-Methyl-2-oxopentanoate + Thiamin diphosphate <=> 3-Methyl-1-hydroxybutyl-ThPP + CO2 (R07601, EC 1.2.4.4). Catalysed by 2-oxoisovalerate dehydrogenase E1 component subunit alpha: bfmBAA (BG04_1357); 2-oxoisovalerate dehydrogenase E1 component subunit beta: bfmBAB (BG04_1356). Then: 3-Methyl-1-hydroxybutyl-ThPP + Enzyme N6-(lipoyl)lysine <=> [Dihydrolipoyllysine-residue (2-methylpropanoyl)transferase] S-(3-methylbutanoyl)dihydrolipoyllysine + Thiamin diphosphate (R07602, EC 1.2.4.4). Catalysed by 2-oxoisovalerate dehydrogenase E1 component subunit alpha: bfmBAA; 2-oxoisovalerate dehydrogenase E1 component subunit beta: bfmBAB.
(3) [Dihydrolipoyllysine-residue (2-methylpropanoyl)transferase] S-(3-methylbutanoyl)dihydrolipoyllysine => 3-Methylbutanoyl-CoA + Enzyme N6-(dihydrolipoyl)lysine. 3-Methylbutanoyl-CoA + Enzyme N6-(dihydrolipoyl)lysine <=> CoA + [Dihydrolipoyllysine-residue (2-methylpropanoyl)transferase] S-(3-methylbutanoyl)dihydrolipoyllysine (R04097, EC 2.3.1.168). Catalysed by 2-oxoisovalerate dehydrogenase E2 component (dihydrolipoyl transacylase): BG04_1355.
(4) Enzyme N6-(dihydrolipoyl)lysine => Enzyme N6-(lipoyl)lysine. Enzyme N6-(dihydrolipoyl)lysine + NAD+ <=> Enzyme N6-(lipoyl)lysine + NADH + H+ (R07618, EC 1.8.1.4). Catalysed by dihydrolipoyl dehydrogenase: lpdA (BG04_1358), lpdA (BG04_3643), lpdA (BG04_4215).
(5) From the product of step 3: 3-Methylbutanoyl-CoA => 3-Methylcrotonyl-CoA. 3-Methylbutanoyl-CoA + FAD <=> 3-Methylcrotonyl-CoA + FADH2 (R04095, EC 1.3.8.7). Catalysed by acyl-CoA dehydrogenase: BG04_4726.
(6) 3-Methylcrotonyl-CoA => 3-Methylglutaconyl-CoA. Reaction R04138. No gene is listed for this step.
(7) 3-Methylglutaconyl-CoA <=> (S)-3-Hydroxy-3-methylglutaryl-CoA. Reaction R02085. No gene is listed for this step.
(8) (S)-3-Hydroxy-3-methylglutaryl-CoA => Acetoacetate. (S)-3-Hydroxy-3-methylglutaryl-CoA <=> Acetyl-CoA + Acetoacetate (R01360, EC 4.1.3.4). Catalysed by hydroxymethylglutaryl-CoA lyase: yngG (BG04_1325), BG04_3266.

Propanoyl-CoA metabolism, propanoyl-CoA => succinyl-CoA (module M00741, partly present):
(1) Propanoyl-CoA => (S)-Methylmalonyl-CoA. ATP + Propanoyl-CoA + HCO3- <=> ADP + Orthophosphate + (S)-Methylmalonyl-CoA (R01859, EC 6.4.1.3). Catalysed by propionyl-CoA carboxylase beta subunit: BG04_1343.
(2) (S)-Methylmalonyl-CoA <=> (R)-Methylmalonyl-CoA. (R)-Methylmalonyl-CoA <=> (S)-Methylmalonyl-CoA (R02765, EC 5.1.99.1). Catalysed by methylmalonyl-CoA/ethylmalonyl-CoA epimerase: mce (BG04_1344).
(3) (R)-Methylmalonyl-CoA <=> Succinyl-CoA (R00833, EC 5.4.99.2). Catalysed by methylmalonyl-CoA mutase: BG04_1353, BG04_1354.

Further reactions:
L-Leucine <=> 4-Methyl-2-oxopentanoate. L-Leucine + H2O + NAD+ <=> 4-Methyl-2-oxopentanoate + Ammonia + NADH + H+ (R01088, EC 1.4.1.9). Catalysed by leucine dehydrogenase: ldh (BG04_1360).
3-Methyl-2-oxobutanoic acid + Thiamin diphosphate => 2-Methyl-1-hydroxypropyl-ThPP. 3-Methyl-2-oxobutanoic acid + Thiamin diphosphate <=> 2-Methyl-1-hydroxypropyl-ThPP + CO2 (R07599, EC 1.2.4.4). Catalysed by 2-oxoisovalerate dehydrogenase E1 component subunit alpha: bfmBAA; 2-oxoisovalerate dehydrogenase E1 component subunit beta: bfmBAB.
2-Methyl-1-hydroxypropyl-ThPP + Enzyme N6-(lipoyl)lysine <=> [Dihydrolipoyllysine-residue (2-methylpropanoyl)transferase] S-(2-methylpropanoyl)dihydrolipoyllysine + Thiamin diphosphate (R07600, EC 1.2.4.4). Catalysed by 2-oxoisovalerate dehydrogenase E1 component subunit alpha: bfmBAA; 2-oxoisovalerate dehydrogenase E1 component subunit beta: bfmBAB.
(S)-3-Methyl-2-oxopentanoic acid + Thiamin diphosphate => 2-Methyl-1-hydroxybutyl-ThPP. (S)-3-Methyl-2-oxopentanoic acid + Thiamin diphosphate <=> 2-Methyl-1-hydroxybutyl-ThPP + CO2 (R07603, EC 1.2.4.4). Catalysed by 2-oxoisovalerate dehydrogenase E1 component subunit alpha: bfmBAA; 2-oxoisovalerate dehydrogenase E1 component subunit beta: bfmBAB.
Enzyme N6-(lipoyl)lysine + 2-Methyl-1-hydroxybutyl-ThPP => [Dihydrolipoyllysine-residue (2-methylpropanoyl)transferase] S-(2-methylbutanoyl)dihydrolipoyllysine + Thiamin diphosphate. 2-Methyl-1-hydroxybutyl-ThPP + Enzyme N6-(lipoyl)lysine <=> [Dihydrolipoyllysine-residue (2-methylpropanoyl)transferase] S-(2-methylbutanoyl)dihydrolipoyllysine + Thiamin diphosphate (R07604, EC 1.2.4.4). Catalysed by 2-oxoisovalerate dehydrogenase E1 component subunit alpha: bfmBAA; 2-oxoisovalerate dehydrogenase E1 component subunit beta: bfmBAB.
[Dihydrolipoyllysine-residue (2-methylpropanoyl)transferase] S-(2-methylbutanoyl)dihydrolipoyllysine => (S)-2-Methylbutanoyl-CoA + Enzyme N6-(dihydrolipoyl)lysine. (S)-2-Methylbutanoyl-CoA + Enzyme N6-(dihydrolipoyl)lysine <=> CoA + [Dihydrolipoyllysine-residue (2-methylpropanoyl)transferase] S-(2-methylbutanoyl)dihydrolipoyllysine (R03174, EC 2.3.1.168). Catalysed by 2-oxoisovalerate dehydrogenase E2 component (dihydrolipoyl transacylase): BG04_1355.
(S)-2-Methylbutanoyl-CoA => 2-Methylbut-2-enoyl-CoA. (S)-2-Methylbutanoyl-CoA + Acceptor <=> 2-Methylbut-2-enoyl-CoA + Reduced acceptor (R03172, EC 1.3.8.1, 1.3.8.7). Catalysed by butyryl-CoA dehydrogenase: BG04_2176; acyl-CoA dehydrogenase: BG04_4726.
2-Methylacetoacetyl-CoA => Propanoyl-CoA + Acetyl-CoA. Propanoyl-CoA + Acetyl-CoA <=> CoA + 2-Methylacetoacetyl-CoA (R00927, EC 2.3.1.16). Catalysed by acetyl-CoA acyltransferase: BG04_1996.
Acetyl-CoA <=> Acetoacetyl-CoA. 2 Acetyl-CoA <=> CoA + Acetoacetyl-CoA (R00238, EC 2.3.1.16, 2.3.1.9). Catalysed by acetyl-CoA C-acetyltransferase: BG04_1324, BG04_2179, BG04_4744, BG04_4944; acetyl-CoA acyltransferase: BG04_1996.
[Dihydrolipoyllysine-residue (2-methylpropanoyl)transferase] S-(2-methylpropanoyl)dihydrolipoyllysine => 2-Methylpropanoyl-CoA + Enzyme N6-(dihydrolipoyl)lysine. 2-Methylpropanoyl-CoA + Enzyme N6-(dihydrolipoyl)lysine <=> CoA + [Dihydrolipoyllysine-residue (2-methylpropanoyl)transferase] S-(2-methylpropanoyl)dihydrolipoyllysine (R02662, EC 2.3.1.168). Catalysed by 2-oxoisovalerate dehydrogenase E2 component (dihydrolipoyl transacylase): BG04_1355.
2-Methylpropanoyl-CoA => 2-Methylprop-2-enoyl-CoA. 2-Methylpropanoyl-CoA + Acceptor <=> 2-Methylprop-2-enoyl-CoA + Reduced acceptor (R02661, EC 1.3.8.1, 1.3.8.7). Catalysed by butyryl-CoA dehydrogenase: BG04_2176; acyl-CoA dehydrogenase: BG04_4726.
(S)-Methylmalonate semialdehyde => Methylmalonate. (S)-Methylmalonate semialdehyde + NAD+ + H2O <=> Methylmalonate + NADH + H+ (R03869, EC 1.2.1.3). Catalysed by aldehyde dehydrogenase (NAD+): BG04_287, BG04_3855, BG04_4339, BG04_4449.
Acetoacetate <=> Acetoacetyl-CoA. Succinyl-CoA + Acetoacetate <=> Succinate + Acetoacetyl-CoA (R00410, EC 2.8.3.5). Catalysed by 3-oxoacid CoA-transferase: BG04_4743; 3-oxoacid CoA-transferase subunit A: BG04_1323, BG04_4742; 3-oxoacid CoA-transferase subunit B: BG04_1322.
L-Valine <=> 3-Methyl-2-oxobutanoic acid. L-Valine + 2-Oxoglutarate <=> 3-Methyl-2-oxobutanoic acid + L-Glutamate (R01214, EC 2.6.1.42). Catalysed by branched-chain amino acid aminotransferase: ilvE.
L-Valine <=> 3-Methyl-2-oxobutanoic acid. L-Valine + H2O + NAD+ <=> 3-Methyl-2-oxobutanoic acid + Ammonia + NADH + H+ (R01434, EC 1.4.1.9). Catalysed by leucine dehydrogenase: ldh.
2-Methyl-3-oxopropanoate => Propanoyl-CoA. 2-Methyl-3-oxopropanoate + CoA + NAD+ <=> Propanoyl-CoA + CO2 + NADH + H+ (R00922, EC 1.2.1.27). Catalysed by malonate-semialdehyde dehydrogenase (acetylating) / methylmalonate-semialdehyde dehydrogenase: mmsA (BG04_1335), mmsA (BG04_2784), mmsA (BG04_3971).
L-Isoleucine <=> (S)-3-Methyl-2-oxopentanoic acid. L-Isoleucine + 2-Oxoglutarate <=> (S)-3-Methyl-2-oxopentanoic acid + L-Glutamate (R02199, EC 2.6.1.42). Catalysed by branched-chain amino acid aminotransferase: ilvE.
L-3-Aminoisobutanoate <=> (S)-Methylmalonate semialdehyde. L-3-Aminoisobutanoate + 2-Oxoglutarate <=> (S)-Methylmalonate semialdehyde + L-Glutamate (R04188, EC 2.6.1.22). Catalysed by 4-aminobutyrate aminotransferase / (S)-3-amino-2-methylpropionate transaminase / 5-aminovalerate transaminase: gabT (BG04_997).
